L-histidine biosynthesis in Alkalithermobacter paradoxus

Class: Amino-acid biosynthesis. Proteins placed by automatic annotation (unreviewed entries).

Sub-pathway: L-histidine from 5-phospho-alpha-D-ribose 1-diphosphate
Step 7 of 9: histidinol-phosphate transaminase (EC 2.6.1.9). Genes: hisC2 (CLOTH_19010, A0A1V4I4N8)
  L-histidinol phosphate + 2-oxoglutarate = 3-(imidazol-4-yl)-2-oxopropyl phosphate + L-glutamate [RHEA:23744]
Step 8 of 9: histidinol-phosphatase (EC 3.1.3.15). Genes: hisK (CLOTH_09280, A0A1V4I9D3)
  L-histidinol phosphate + H2O = L-histidinol + phosphate [RHEA:14465]
